4-aminobutanoate degradation in Morella rubra

Class: Amino-acid degradation. Proteins placed by automatic annotation (unreviewed entries).

Member: succinate-semialdehyde dehydrogenase (NAD(+)) (EC 1.2.1.24); succinate-semialdehyde dehydrogenase [NAD(P)(+)] (EC 1.2.1.16). Genes: CJ030_MR4G014242 (A0A6A1VXS5)
  succinate semialdehyde + NAD(+) + H2O = succinate + NADH + 2 H(+) [RHEA:13217]
